α-linolenate biosynthesis I (plants and red algae)

Organism: Zea mays NC350
Source: MaizeGDB_E2P2_NC350 E2P2 pathway table (computationally predicted pathway/genome database)

Identifier: PWY-5997
Pathway class: α-Linolenate Biosynthesis
Linked pathways: a [glycerolipid]-α-linolenate -> arachidonate biosynthesis I (6-desaturase, lower eukaryotes)
Evidence in the reference record: computational

Summary (from the reference record of this pathway):
General Background α-linolenate (often refferred to as simply linolenate) is a polyunsaturated fatty acid (18:3) that is an important constituent of plant membranes. It is also known as an ω-3 fatty acid, referring to the position of the first double bond from the methyl end of the fatty acid. Seed oils are the richest sources of α-linolenate, especially those of rapeseed (canola), soybeans, walnuts, flaxseed (Linseed), perilla, chia and hemp. It is also common in the lipids that are found in thylakoid membranes in the green leaves of broadleaf plants, and in cyanobacteria and alga [PMID 4621688, 414660]. α-linolenate is an essential fatty acid for animals, and is considered an essential dietary requirement for all mammals. About This Pathway In all plant tissues, the major glycerolipids are first synthesized using only palmityl (16:0) and oleoyl (18:1) acyl groups, the products of the plastidic saturated fatty acid synthesis (see palmitate biosynthesis II (bacteria and plants), stearate biosynthesis II (plants) and oleate biosynthesis I (plants)). Subsequent desaturation of the fatty acids to the highly unsaturated forms typical of the membranes of plant cells is carried while they are already attached to lipids. Most of the oleoyl-[acp] is released from the [acp]-moiety and exported from the plastid to the endoplasmic reticulum (ER), and is converted to oleoyl-CoA in the process by the plastidic acyl-CoA synthetase. The oleoyl-CoA is incorporated into lipids, forming a 1,2-diacyl-sn-glycerol-3-phosphate, a diacylglycerol, and a phosphatidylcholine. Further desaturation of the oleoyl groups to linoleoyl groups in the ER occurrs while incorporated into lipids. The first step, which produces a lipid linoleoyl group, is catalyzed by the fatty acyl Δ15 desaturase (endoplasmic reticulum), encoded by the FAD2 gene. The second step, which produces a lipid α-linolenoyl group, is catalyzed by the FAD3-encoded fatty acyl Δ15 desaturase (endoplasmic reticulum). A smaller portion of the oleoyl-[acp] molecules can be incorporated into a 1,2-diacyl-sn-glycerol-3-phosphate and a diacylglycerol within the chloroplast. In this case, the desaturation to a lipid linoleoyl group occurs by a plastidic desaturase, which is encoded by the FAD6 gene, and further desaturation into a lipid α-linolenoyl group is catalyzed by two plastidic desaturases, encoded by the FAD7 and FAD8 genes [PMID 12232435, 11814526].

Reactions in order:
1. a [glycerolipid]-linoleate + 2 reduced ferredoxin [iron-sulfur] cluster + dioxygen + 2 H+ => a [glycerolipid]-α-linolenate + 2 oxidized ferredoxin [iron-sulfur] cluster + 2 H2O (EC 1.14.19.35; RXN-9667)
   enzyme: sn-2 acyl-lipid omega-3 desaturase (ferredoxin), encoded by Zm00036ab013910, Zm00036ab115200, Zm00036ab407740
2. a [glycerolipid]-linoleate + 2 ferrocytochrome b5 + dioxygen + 2 H+ => a [glycerolipid]-α-linolenate + 2 ferricytochrome b5 + 2 H2O (EC 1.14.19.25; RXN-16046)
   no enzyme is linked to this step in the database

Genes (3): Zm00036ab013910, Zm00036ab115200, Zm00036ab407740
